Organism: Rubrivivax rivuli. Proteins placed by automatic annotation (unreviewed entries).

Sub-pathway: L-cysteine from L-serine
Step 2 of 2: cysteine synthase (EC 2.5.1.47). Genes: cysM (EOE66_11215, A0A437RHZ9)
  O-acetyl-L-serine + hydrogen sulfide = L-cysteine + acetate [RHEA:14829]

Pathway: L-cysteine biosynthesis (amino-acid biosynthesis) in Rubrivivax rivuli.
